Riboflavin biosynthesis in Marinomonas posidonica IVIA-Po-181

Class: Cofactor biosynthesis. Proteins placed by automatic annotation (unreviewed entries).

Sub-pathway: 5-amino-6-(D-ribitylamino)uracil from GTP
Step 1 of 4: GTP cyclohydrolase II (EC 3.5.4.25). Genes: ribA (Mar181_1584, F6CYL6)
  GTP + 4 H2O = 2,5-diamino-6-hydroxy-4-(5-phosphoribosylamino)-pyrimidine + formate + 2 phosphate + 3 H(+) [RHEA:23704]
Step 2 of 4: diaminohydroxyphosphoribosylaminopyrimidine deaminase (EC 3.5.4.26); 5-amino-6-(5-phosphoribosylamino)uracil reductase (EC 1.1.1.193). Genes: Mar181_0268 (F6CXM2)
  2,5-diamino-6-hydroxy-4-(5-phosphoribosylamino)-pyrimidine + H2O + H(+) = 5-amino-6-(5-phospho-D-ribosylamino)uracil + NH4(+) [RHEA:21868]
  5-amino-6-(5-phospho-D-ribitylamino)uracil + NADP(+) = 5-amino-6-(5-phospho-D-ribosylamino)uracil + NADPH + H(+) [RHEA:17845]

Sub-pathway: riboflavin from 2-hydroxy-3-oxobutyl phosphate and 5-amino-6-(D-ribitylamino)uracil
Step 1 of 2: 6,7-dimethyl-8-ribityllumazine synthase (EC 2.5.1.78). Genes: ribH (Mar181_2570, F6CXI5)
  (2S)-2-hydroxy-3-oxobutyl phosphate + 5-amino-6-(D-ribitylamino)uracil = 6,7-dimethyl-8-(1-D-ribityl)lumazine + phosphate + 2 H2O + H(+) [RHEA:26152]
